Guanine degradation in Phialocephala subalpina

Class: Purine metabolism. Proteins placed by automatic annotation (unreviewed entries).

Sub-pathway: xanthine from guanine
Step 1 of 1: guanine deaminase (EC 3.5.4.3). Genes: PAC_13810 (A0A1L7XFU2)
  guanine + H2O + H(+) = xanthine + NH4(+) [RHEA:14665]
